One subsystem of phaeogem Halopteris paniculata, a genome-scale metabolic model of Halopteris paniculata: 6 reactions and 12 genes.

1. NADH:Fe2+ oxidoreductase
   2 a siderophore-bound Fe(III) + NADH → 2 a siderophore-bound Fe(II) + NAD+ + H+  (cytosol)
   Genes: (H_paniculata_contig1365_2247_1) or (H_paniculata_contig8329_16342_1) or (H_paniculata_contig25613_6976_1) or (H_paniculata_contig16094_3526_1) or (H_paniculata_contig8345_16362_1) or (H_paniculata_contig6827_14745_1)

2. RXN-14960
   a siderophore-bound Fe(II) + H+ → a siderophore + Fe2+  (cytosol)

3. Fenton reaction
   hydrogen peroxide + Fe2+ → hydroxyl radical + OH- + Fe3+  (cytosol)

4. RXN-12539
   4-(methylsulfanyl)-2-oxobutanoate + hydroxyl radical → ethene + methanethiol + 2 CO2  (cytosol)

5. RXN-12541
   2 dioxygen + 2 Fe2+ → 2 superoxide + 2 Fe3+  (cytosol)

6. Superoxide:superoxide oxidoreductase
   2 superoxide + 2 H+ → hydrogen peroxide + dioxygen  (cytosol)
   Genes: (H_paniculata_contig10641_418_1) or (H_paniculata_contig1814_4401_1) or (H_paniculata_contig4654_11608_1) or (H_paniculata_contig3143_8490_1) or (H_paniculata_contig2902_7913_1) or (H_paniculata_contig19384_4898_1)

Genes: H_paniculata_contig1365_2247_1, H_paniculata_contig8329_16342_1, H_paniculata_contig25613_6976_1, H_paniculata_contig16094_3526_1, H_paniculata_contig8345_16362_1, H_paniculata_contig6827_14745_1, H_paniculata_contig10641_418_1, H_paniculata_contig1814_4401_1, H_paniculata_contig4654_11608_1, H_paniculata_contig3143_8490_1, H_paniculata_contig2902_7913_1, H_paniculata_contig19384_4898_1

Subsystem: ethylene biosynthesis III (microbes)